Organism: Salvia bowleyana
Source: MapMan bin assignment (PLAZA 5.0)

Genes assigned to this bin (1):
- SalBow6G6657

MapMan bin: Cellular respiration > tricarboxylic acid cycle > succinyl-CoA ligase heterodimer > subunit alpha
Identifier: 2.3.5.1
Parent bin: Cellular respiration > tricarboxylic acid cycle > succinyl-CoA ligase heterodimer
